Organism: Prosthecodimorpha hirschii. Proteins placed by automatic annotation (unreviewed entries).

Sub-pathway: betaine aldehyde from choline (cytochrome c reductase route)
Step 1 of 1: choline dehydrogenase (EC 1.1.99.1). Genes: ABB55_00910 (A0A0P6W9C2)
  choline + A = betaine aldehyde + AH2 [RHEA:17433]

Not placed at a step:
Other members. Genes: betI (ABB55_00920, A0A0N8GEA3)

Pathway: betaine biosynthesis via choline pathway (amine and polyamine biosynthesis) in Prosthecodimorpha hirschii.
